L-valine degradation in Halomonas binhaiensis

Class: Amino-acid degradation. Proteins placed by automatic annotation (unreviewed entries).

Member: 3-hydroxyisobutyrate dehydrogenase (EC 1.1.1.31). Genes: mmsB (E4T21_10880, A0A5C1NGL1)
  3-hydroxy-2-methylpropanoate + NAD(+) = 2-methyl-3-oxopropanoate + NADH + H(+) [RHEA:17681]
